Organism: Candidatus Kinetoplastidibacterium galati TCC219. Proteins placed by automatic annotation (unreviewed entries).

Sub-pathway: L-tryptophan from chorismate
Step 1 of 5: anthranilate synthase (EC 4.1.3.27). Genes: trpE (ST1E_0275, M1LTB5)
  chorismate + L-glutamine = anthranilate + pyruvate + L-glutamate + H(+) [RHEA:21732]
Step 2 of 5: anthranilate phosphoribosyltransferase (EC 2.4.2.18). Genes: trpD (ST1E_0273, M1MA37)
  N-(5-phospho-beta-D-ribosyl)anthranilate + diphosphate = 5-phospho-alpha-D-ribose 1-diphosphate + anthranilate [RHEA:11768]
Step 3 of 5: phosphoribosylanthranilate isomerase (EC 5.3.1.24). Genes: trpF (ST1E_0507, M1LTR1)
  N-(5-phospho-beta-D-ribosyl)anthranilate = 1-(2-carboxyphenylamino)-1-deoxy-D-ribulose 5-phosphate [RHEA:21540]
Step 4 of 5: indole-3-glycerol-phosphate synthase (EC 4.1.1.48). Genes: trpC (ST1E_0272, M1M0C5)
  1-(2-carboxyphenylamino)-1-deoxy-D-ribulose 5-phosphate + H(+) = (1S,2R)-1-C-(indol-3-yl)glycerol 3-phosphate + CO2 + H2O [RHEA:23476]
Step 5 of 5: tryptophan synthase (EC 4.2.1.20). Genes: trpA (ST1E_0840, M1M1P1), trpB (ST1E_0841, M1MBD9)
  (1S,2R)-1-C-(indol-3-yl)glycerol 3-phosphate + L-serine = D-glyceraldehyde 3-phosphate + L-tryptophan + H2O [RHEA:10532]

Pathway: L-tryptophan biosynthesis (amino-acid biosynthesis) in Candidatus Kinetoplastidibacterium galati TCC219.
